# Redox homeostasis > thiol-based redox regulation > peroxiredoxin activities > atypical 2-Cys peroxiredoxin (PrxQ)

Organism: Oryza alta
Source: MapMan bin assignment (PLAZA 5.0)

Genes assigned to this bin (2):
- GWHGAZTO037330
- GWHGAZTO086196

Identifier: 10.4.2.2
Parent bin: Redox homeostasis > thiol-based redox regulation > peroxiredoxin activities
